Pathway: Starch and sucrose metabolism - Teleopsis dalmanni (Malaysian stalk-eyed fly)
KEGG pathway tda00500
Organism: Teleopsis dalmanni (Malaysian stalk-eyed fly) (Eukaryotes > Animals > Insects > Diptera)
Derived from the reference map by orthology, which does not show that the pathway is active here.
Class: Metabolism > Carbohydrate metabolism

Glycogen biosynthesis, glucose-1P => glycogen/starch (module M00854, complete in this genome)
1) D-Glucose 1-phosphate => UDP-glucose. UTP + D-Glucose 1-phosphate <=> Diphosphate + UDP-glucose (R00289, EC 2.7.7.9). Catalysed by UTP--glucose-1-phosphate uridylyltransferase: UGP (119673198).
2) UDP-glucose => Amylose. UDP-glucose + Amylose <=> UDP + Amylose (R00292, EC 2.4.1.11). Catalysed by glycogen synthase: GlyS (119677181); glycogenin: 119663466, 119672497.
3) From the substrate of step 1: D-Glucose 1-phosphate => ADP-glucose. Reaction R00948. No gene is listed for this step.
4) ADP-glucose => Amylose. Reaction R02421. No gene is listed for this step.
5) Amylose <=> Starch (R02110, EC 2.4.1.18). Catalysed by 1,4-alpha-glucan branching enzyme: AGBE (119684506).

Glycogen degradation, glycogen => glucose-6P (module M00855, complete in this genome)
1) Starch => D-Glucose 1-phosphate. Starch + Orthophosphate <=> Amylose + D-Glucose 1-phosphate (R02111, EC 2.4.1.1). Catalysed by glycogen phosphorylase: 119687208; glycogen debranching enzyme: 119680276.
2) D-Glucose 1-phosphate <=> D-Glucose 6-phosphate (R08639, EC 5.4.2.2). Catalysed by phosphoglucomutase: 119664300, Pgm1 (119672101), Pgm2a (119680628).

Further reactions
D-Glucose => D-Glucose 6-phosphate. ATP + D-Glucose <=> ADP + D-Glucose 6-phosphate (R00299, EC 2.7.1.1, 2.7.1.2). Catalysed by hexokinase: 119662675, 119665157, Hex-A (119671672), 119677819, 119677827; glucokinase: 119677820.
D-Glucose 6-phosphate => D-Glucose. D-Glucose 6-phosphate + H2O <=> D-Glucose + Orthophosphate (R00303, EC 3.1.3.9). Catalysed by glucose-6-phosphatase: G6P (119662365).
alpha,alpha-Trehalose => D-Glucose. alpha,alpha-Trehalose + H2O <=> 2 D-Glucose (R00010, EC 3.2.1.28). Catalysed by alpha,alpha-trehalase: 119677610.
D-Glucose 6-phosphate <=> D-Fructose 6-phosphate (R00771, EC 5.3.1.9). Catalysed by glucose-6-phosphate isomerase: Pgi (119684184).
UDP-glucose + D-Glucose 6-phosphate => alpha,alpha'-Trehalose 6-phosphate. UDP-glucose + alpha-D-Glucose 6-phosphate <=> UDP + alpha,alpha'-Trehalose 6-phosphate (R02737, EC 2.4.1.15). Catalysed by trehalose 6-phosphate synthase/phosphatase: Tps1 (119687297).
alpha,alpha'-Trehalose 6-phosphate => alpha,alpha-Trehalose. alpha,alpha'-Trehalose 6-phosphate + H2O <=> alpha,alpha-Trehalose + Orthophosphate (R02778, EC 3.1.3.12). Catalysed by trehalose 6-phosphate phosphatase: 119689266, 119689540, 119689909; trehalose 6-phosphate synthase/phosphatase: Tps1.
Starch <=> Dextrin + Maltose (R02112, EC 3.2.1.1). Catalysed by alpha-amylase: 119678771, 119680119, 119680121, 119681171, 119684768.
Maltose => D-Glucose. Maltose + H2O <=> 2 D-Glucose (R00028, EC 3.2.1.20). Catalysed by alpha-glucosidase: 119677832, 119678769, 119678770, 119680384, 119681342, 119681641, 119681659, 119681935, 119683729, 119684118, 119684408, 119685660, 119690220.
Dextrin => D-Glucose. Dextrin + H2O <=> D-Glucose + Dextrin (R01791, EC 3.2.1.10). Catalysed by oligo-1,6-glucosidase: 119663855.
Maltodextrin => Maltose. Maltodextrin + H2O <=> Maltose (R11262, EC 3.2.1.1). Catalysed by alpha-amylase: 119678771, 119680119, 119680121, 119681171, 119684768.
Sucrose => D-Glucose + D-Fructose. Sucrose + H2O <=> D-Fructose + D-Glucose (R00801, EC 3.2.1.10, 3.2.1.20). Catalysed by oligo-1,6-glucosidase: 119663855; alpha-glucosidase: 119677832, 119678769, 119678770, 119680384, 119681342, 119681641, 119681659, 119681935, 119683729, 119684118, 119684408, 119685660, 119690220.
D-Fructose => D-Fructose 6-phosphate. ATP + D-Fructose <=> ADP + D-Fructose 6-phosphate (R00760, EC 2.7.1.1). Catalysed by hexokinase: 119662675, 119665157, Hex-A, 119677819, 119677827.
Isomaltose => D-Glucose. Isomaltose + H2O <=> alpha-D-Glucose + D-Glucose (R01718, EC 3.2.1.10). Catalysed by oligo-1,6-glucosidase: 119663855.

Modules complete in this genome
Glycogen degradation, glycogen => glucose-6P (M00855)
Glycogen biosynthesis, glucose-1P => glycogen/starch (M00854)
